1,4-dihydroxy-2-naphthoate biosynthesis in Bacteroides reticulotermitis JCM 10512

Class: Quinol/quinone metabolism. Proteins placed by automatic annotation (unreviewed entries).

Sub-pathway: 1,4-dihydroxy-2-naphthoate from chorismate
Step 2 of 7: 2-succinyl-5-enolpyruvyl-6-hydroxy-3-cyclohexene-1-carboxylic-acid synthase (EC 2.2.1.9). Genes: menD (JCM10512_3063, W4UV53)
  isochorismate + 2-oxoglutarate + H(+) = 5-enolpyruvoyl-6-hydroxy-2-succinyl-cyclohex-3-ene-1-carboxylate + CO2 [RHEA:25593]
Step 6 of 7: 1,4-dihydroxy-2-naphthoyl-CoA synthase (EC 4.1.3.36). Genes: menB (JCM10512_3064, W4UVS3)
  2-succinylbenzoyl-CoA + H(+) = 1,4-dihydroxy-2-naphthoyl-CoA + H2O [RHEA:26562]
